EMBL GEMs Algoriphagus ratkowskyi DSM 22686: Glycerophospholipid metabolism
Organism: Algoriphagus ratkowskyi DSM 22686
103 reactions and 15 genes.
The model file names no subsystems; reactions are grouped by the subsystem or pathway that their identifiers have in BiGG, VMH, KEGG or MetaCyc, so a group may be only a fragment of its pathway.

1. Diacylglycerol kinase (n-C16:0), EC 2.7.1.107
   1,2-Diacyl-sn-glycerol (dihexadecanoyl, n-C16:0) + ATP → ADP + H+ + 1,2-dihexadecanoyl-sn-glycerol 3-phosphate  (cytosol)

2. CDP-diacylglycerol synthetase (n-C16:0), EC 2.7.7.41
   CTP + H+ + 1,2-dihexadecanoyl-sn-glycerol 3-phosphate → CDP-1,2-dihexadecanoylglycerol + Diphosphate  (cytosol)
   Genes: WP_086501990.1 or WP_086502086.1

3. CDPPT160
   CDP-1,2-dihexadecanoylglycerol + Myo-Inositol → CMP + H+ + Phosphatidyl 1D myo inositol  (cytosol)

4. Phosphatidylglycerol synthase (n-C16:0), EC 2.7.8.5
   CDP-1,2-dihexadecanoylglycerol + Glycerol 3-phosphate → CMP + H+ + Phosphatidylglycerophosphate (dihexadecanoyl, n-C16:0)  (cytosol)

5. Phosphatidylglycerol phosphate phosphatase (n-C16:0), EC 3.1.3.27
   H2O + Phosphatidylglycerophosphate (dihexadecanoyl, n-C16:0) → Phosphatidylglycerol (dihexadecanoyl, n-C16:0) + Phosphate  (cytosol)

6. Phosphatidylserine syntase (n-C16:0), EC 2.7.8.8
   CDP-1,2-dihexadecanoylglycerol + L-Serine → CMP + H+ + Phosphatidylserine (dihexadecanoyl, n-C16:0)  (cytosol)
   Genes: WP_086501158.1

7. Phosphatidylserine decarboxylase (n-C16:0), EC 4.1.1.65
   H+ + Phosphatidylserine (dihexadecanoyl, n-C16:0) → CO2 + Phosphatidylethanolamine (dihexadecanoyl, n-C16:0)  (cytosol)
   Genes: WP_086501988.1

8. Glycerophosphodiester phosphodiesterase (Glycerophosphoglycerol), EC 3.1.4.46
   Glycerophosphoglycerol + H2O → Glycerol + Glycerol 3-phosphate + H+  (cytosol)
   Genes: WP_086497844.1 or WP_086497945.1 or WP_086502346.1

9. Glycerol-3-phosphate acyltransferase (C12:0), EC 2.3.1.15
   Dodecanoyl-ACP (n-C12:0ACP) + Glycerol 3-phosphate → 1-dodecanoyl-sn-glycerol 3-phosphate + Acyl carrier protein  (cytosol)

10. 1-tetradecanoyl-sn-glycerol 3-phosphate O-acyltransferase (n-C12:0), EC 2.3.1.51
   1-dodecanoyl-sn-glycerol 3-phosphate + Dodecanoyl-ACP (n-C12:0ACP) → Acyl carrier protein + 1,2-didodecanoyl-sn-glycerol 3-phosphate  (cytosol)
   Genes: WP_086500688.1 or WP_086503097.1

11. CDP-diacylglycerol synthetase (n-C12:0), EC 2.7.7.41
   CTP + H+ + 1,2-didodecanoyl-sn-glycerol 3-phosphate → CDP-1,2-didodecanoylglycerol + Diphosphate  (cytosol)
   Genes: WP_086501990.1 or WP_086502086.1

12. Phosphatidylglycerol synthase (n-C12:0), EC 2.7.8.5
   CDP-1,2-didodecanoylglycerol + Glycerol 3-phosphate → CMP + H+ + Phosphatidylglycerophosphate (didodecanoyl, n-C12:0)  (cytosol)

13. Phosphatidylglycerol phosphate phosphatase (n-C14:0), EC 3.1.3.27
   H2O + Phosphatidylglycerophosphate (didodecanoyl, n-C12:0) → Phosphatidylglycerol (didodecanoyl, n-C12:0) + Phosphate  (cytosol)

14. Phosphatidylserine syntase (n-C12:0), EC 2.7.8.8
   CDP-1,2-didodecanoylglycerol + L-Serine → CMP + H+ + Phosphatidylserine (didodecanoyl, n-C12:0)  (cytosol)
   Genes: WP_086501158.1

15. Phosphatidylserine decarboxylase (n-C12:0), EC 4.1.1.65
   H+ + Phosphatidylserine (didodecanoyl, n-C12:0) → CO2 + Phosphatidylethanolamine (didodecanoyl, n-C12:0)  (cytosol)
   Genes: WP_086501988.1

16. Glycerol-3-phosphate acyltransferase (C14:0), EC 2.3.1.15
   Glycerol 3-phosphate + Myristoyl-ACP (n-C14:0ACP) → 1-tetradecanoyl-sn-glycerol 3-phosphate + Acyl carrier protein  (cytosol)

17. 1-tetradecanoyl-sn-glycerol 3-phosphate O-acyltransferase (n-C14:0), EC 2.3.1.51
   1-tetradecanoyl-sn-glycerol 3-phosphate + Myristoyl-ACP (n-C14:0ACP) → Acyl carrier protein + 1,2-ditetradecanoyl-sn-glycerol 3-phosphate  (cytosol)
   Genes: WP_086500688.1 or WP_086503097.1

18. CDP-diacylglycerol synthetase (n-C14:0), EC 2.7.7.41
   CTP + H+ + 1,2-ditetradecanoyl-sn-glycerol 3-phosphate → CDP-1,2-ditetradecanoylglycerol + Diphosphate  (cytosol)
   Genes: WP_086501990.1 or WP_086502086.1

19. Phosphatidylglycerol synthase (n-C14:0)
   CDP-1,2-ditetradecanoylglycerol + Glycerol 3-phosphate → CMP + H+ + Phosphatidylglycerophosphate (ditetradecanoyl, n-C14:0)  (cytosol)

20. Phosphatidylglycerol phosphate phosphatase (n-C14:0)
   H2O + Phosphatidylglycerophosphate (ditetradecanoyl, n-C14:0) → Phosphatidylglycerol (ditetradecanoyl, n-C14:0) + Phosphate  (cytosol)

21. Phosphatidylserine syntase (n-C14:0)
   CDP-1,2-ditetradecanoylglycerol + L-Serine → CMP + H+ + Phosphatidylserine (ditetradecanoyl, n-C14:0)  (cytosol)
   Genes: WP_086501158.1

22. Phosphatidylserine decarboxylase (n-C14:0)
   H+ + Phosphatidylserine (ditetradecanoyl, n-C14:0) → CO2 + Phosphatidylethanolamine (ditetradecanoyl, n-C14:0)  (cytosol)
   Genes: WP_086501988.1

23. Glycerol-3-phosphate acyltransferase (C14:1), EC 2.3.1.15
   Glycerol 3-phosphate + Cis-tetradec-7-enoyl-[acyl-carrier protein] (n-C14:1) → 1-tetradec-7-enoyl-sn-glycerol 3-phosphate + Acyl carrier protein  (cytosol)

24. 1-tetradec-7-enoyl-sn-glycerol 3-phosphate O-acyltransferase (n-C14:1), EC 2.3.1.51
   1-tetradec-7-enoyl-sn-glycerol 3-phosphate + Cis-tetradec-7-enoyl-[acyl-carrier protein] (n-C14:1) → Acyl carrier protein + 1,2-ditetradec-7-enoyl-sn-glycerol 3-phosphate  (cytosol)
   Genes: WP_086500688.1 or WP_086503097.1

25. CDP-diacylglycerol synthetase (n-C14:1), EC 2.7.7.41
   CTP + H+ + 1,2-ditetradec-7-enoyl-sn-glycerol 3-phosphate → CDP-1,2-ditetradec-7-enoylglycerol + Diphosphate  (cytosol)
   Genes: WP_086501990.1

26. Phosphatidylglycerol synthase (n-C14:1)
   CDP-1,2-ditetradec-7-enoylglycerol + Glycerol 3-phosphate → CMP + H+ + Phosphatidylglycerophosphate (ditetradec-7-enoyl, n-C14:1)  (cytosol)

27. Phosphatidylglycerol phosphate phosphatase (n-C14:1)
   H2O + Phosphatidylglycerophosphate (ditetradec-7-enoyl, n-C14:1) → Phosphatidylglycerol (ditetradec-7-enoyl, n-C14:1) + Phosphate  (cytosol)

28. Phosphatidylserine syntase (n-C14:1)
   CDP-1,2-ditetradec-7-enoylglycerol + L-Serine → CMP + H+ + Phosphatidylserine (ditetradec-7-enoyl, n-C14:1)  (cytosol)

29. Phosphatidylserine decarboxylase (n-C14:1)
   H+ + Phosphatidylserine (ditetradec-7-enoyl, n-C14:1) → CO2 + Phosphatidylethanolamine (ditetradec-7-enoyl, n-C14:1)  (cytosol)
   Genes: WP_086501988.1

30. Glycerol-3-phosphate acyltransferase (C16:0), EC 2.3.1.15
   Glycerol 3-phosphate + Palmitoyl-ACP (n-C16:0ACP) → 1-hexadecanoyl-sn-glycerol 3-phosphate + Acyl carrier protein  (cytosol)

31. 1-hexadecanoyl-sn-glycerol 3-phosphate O-acyltransferase (n-C16:0), EC 2.3.1.51
   1-hexadecanoyl-sn-glycerol 3-phosphate + Palmitoyl-ACP (n-C16:0ACP) → Acyl carrier protein + 1,2-dihexadecanoyl-sn-glycerol 3-phosphate  (cytosol)
   Genes: WP_086500688.1 or WP_086503097.1

32. Glycerol-3-phosphate acyltransferase (C16:1), EC 2.3.1.15
   Glycerol 3-phosphate + Cis-hexadec-9-enoyl-[acyl-carrier protein] (n-C16:1) → 1-hexadec-9-enoyl-sn-glycerol 3-phosphate + Acyl carrier protein  (cytosol)

33. 1-hexadec-7-enoyl-sn-glycerol 3-phosphate O-acyltransferase (n-C16:1), EC 2.3.1.51
   1-hexadec-9-enoyl-sn-glycerol 3-phosphate + Cis-hexadec-9-enoyl-[acyl-carrier protein] (n-C16:1) → Acyl carrier protein + 1,2-dihexadec-9-enoyl-sn-glycerol 3-phosphate  (cytosol)
   Genes: WP_086500688.1 or WP_086503097.1

34. CDP-diacylglycerol synthetase (n-C16:1), EC 2.7.7.41
   CTP + H+ + 1,2-dihexadec-9-enoyl-sn-glycerol 3-phosphate → CDP-1,2-dihexadec-9-enoylglycerol + Diphosphate  (cytosol)
   Genes: WP_086501990.1 or WP_086502086.1

35. Phosphatidylglycerol synthase (n-C16:1), EC 2.7.8.5
   CDP-1,2-dihexadec-9-enoylglycerol + Glycerol 3-phosphate → CMP + H+ + Phosphatidylglycerophosphate (dihexadec-9-enoyl, n-C16:1)  (cytosol)

36. Phosphatidylglycerol phosphate phosphatase (n-C16:1), EC 3.1.3.27
   H2O + Phosphatidylglycerophosphate (dihexadec-9-enoyl, n-C16:1) → Phosphatidylglycerol (dihexadec-9-enoyl, n-C16:1) + Phosphate  (cytosol)

37. Phosphatidylserine syntase (n-C16:1), EC 2.7.8.8
   CDP-1,2-dihexadec-9-enoylglycerol + L-Serine → CMP + H+ + Phosphatidylserine (dihexadec-9-enoyl, n-C16:1)  (cytosol)
   Genes: WP_086501158.1

38. Phosphatidylserine decarboxylase (n-C16:1), EC 4.1.1.65
   H+ + Phosphatidylserine (dihexadec-9-enoyl, n-C16:1) → CO2 + Phosphatidylethanolamine (dihexadec-9enoyl, n-C16:1)  (cytosol)
   Genes: WP_086501988.1

39. Glycerol-3-phosphate acyltransferase (C18:0), EC 2.3.1.15
   Glycerol 3-phosphate + Octadecanoyl-ACP (n-C18:0ACP) → 1-octadecanoyl-sn-glycerol 3-phosphate + Acyl carrier protein  (cytosol)

40. 1-octadecanoyl-sn-glycerol 3-phosphate O-acyltransferase (n-C18:0), EC 2.3.1.51
   1-octadecanoyl-sn-glycerol 3-phosphate + Octadecanoyl-ACP (n-C18:0ACP) → Acyl carrier protein + 1,2-dioctadecanoyl-sn-glycerol 3-phosphate  (cytosol)
   Genes: WP_086500688.1 or WP_086503097.1

41. CDP-diacylglycerol synthetase (n-C18:0), EC 2.7.7.41
   CTP + H+ + 1,2-dioctadecanoyl-sn-glycerol 3-phosphate → CDP-1,2-dioctadecanoylglycerol + Diphosphate  (cytosol)
   Genes: WP_086501990.1 or WP_086502086.1

42. Phosphatidylglycerol synthase (n-C18:0), EC 2.7.8.5
   CDP-1,2-dioctadecanoylglycerol + Glycerol 3-phosphate → CMP + H+ + Phosphatidylglycerophosphate (dioctadecanoyl, n-C18:0)  (cytosol)

43. Phosphatidylserine syntase (n-C18:0), EC 2.7.8.8
   CDP-1,2-dioctadecanoylglycerol + L-Serine → CMP + H+ + Phosphatidylserine (dioctadecanoyl, n-C18:0)  (cytosol)
   Genes: WP_086501158.1

44. Phosphatidylserine decarboxylase (n-C18:0), EC 4.1.1.65
   H+ + Phosphatidylserine (dioctadecanoyl, n-C18:0) → CO2 + Phosphatidylethanolamine (dioctadecanoyl, n-C18:0)  (cytosol)
   Genes: WP_086501988.1

45. Glycerol-3-phosphate acyltransferase (C18:1), EC 2.3.1.15
   Glycerol 3-phosphate + Cis-octadec-11-enoyl-[acyl-carrier protein] (n-C18:1) → 1-octadec-11-enoyl-sn-glycerol 3-phosphate + Acyl carrier protein  (cytosol)

46. 1-octadec-7-enoyl-sn-glycerol 3-phosphate O-acyltransferase (n-C18:1), EC 2.3.1.51
   1-octadec-11-enoyl-sn-glycerol 3-phosphate + Cis-octadec-11-enoyl-[acyl-carrier protein] (n-C18:1) → Acyl carrier protein + 1,2-dioctadec-11-enoyl-sn-glycerol 3-phosphate  (cytosol)
   Genes: WP_086500688.1 or WP_086503097.1

47. CDP-diacylglycerol synthetase (n-C18:1), EC 2.7.7.41
   CTP + H+ + 1,2-dioctadec-11-enoyl-sn-glycerol 3-phosphate → CDP-1,2-dioctadec-11-enoylglycerol + Diphosphate  (cytosol)
   Genes: WP_086501990.1 or WP_086502086.1

48. Phosphatidylglycerol synthase (n-C18:1), EC 2.7.8.5
   CDP-1,2-dioctadec-11-enoylglycerol + Glycerol 3-phosphate → CMP + H+ + Phosphatidylglycerophosphate (dioctadec-11-enoyl, n-C18:1)  (cytosol)

49. Phosphatidylglycerol phosphate phosphatase (n-C18:1), EC 3.1.3.27
   H2O + Phosphatidylglycerophosphate (dioctadec-11-enoyl, n-C18:1) → Phosphatidylglycerol (dioctadec-11-enoyl, n-C18:1) + Phosphate  (cytosol)

50. Phosphatidylserine syntase (n-C18:1), EC 2.7.8.8
   CDP-1,2-dioctadec-11-enoylglycerol + L-Serine → CMP + H+ + Phosphatidylserine (dioctadec-11-enoyl, n-C18:1)  (cytosol)
   Genes: WP_086501158.1

51. Phosphatidylserine decarboxylase (n-C18:1), EC 4.1.1.65
   H+ + Phosphatidylserine (dioctadec-11-enoyl, n-C18:1) → CO2 + Phosphatidylethanolamine (dioctadec-11-enoyl, n-C18:1)  (cytosol)
   Genes: WP_086501988.1

52. Glycerol-3-phosphate dehydrogenase (NAD), EC 1.1.1.94
   Glycerol 3-phosphate + NAD+ ⇌ Dihydroxyacetone phosphate + H+ + NADH  (cytosol)
   Genes: WP_086500093.1 or WP_086501400.1 or WP_086503373.1

53. Lysophospholipase L2 (2-acylglycerophosphoethanolamine, n-C16:0), EC 3.1.1.5
   2-Acyl-sn-glycero-3-phosphoethanolamine (n-C16:0) + H2O → Sn-Glycero-3-phosphoethanolamine + H+ + Hexadecanoate (n-C16:0)  (cytosol)
   Genes: WP_086502660.1

54. Glycerophosphodiester phosphodiesterase (Glycerophosphoethanolamine), EC 3.1.4.46
   Sn-Glycero-3-phosphoethanolamine + H2O → Ethanolamine + Glycerol 3-phosphate + H+  (cytosol)
   Genes: WP_086497844.1 or WP_086497945.1 or WP_086502346.1

55. Lysophospholipase L2 (2-acylglycerophosphoethanolamine, n-C18:0), EC 3.1.1.5
   2-Acyl-sn-glycero-3-phosphoethanolamine (n-C18:0) + H2O → Sn-Glycero-3-phosphoethanolamine + H+ + Octadecanoate (n-C18:0)  (cytosol)
   Genes: WP_086502660.1

56. 2-acyl-glycerophospho-glycerol acyltransferase (n-C18:0)
   2-Acyl-sn-glycero-3-phosphoglycerol (n-C18:0) + ATP + Octadecanoate (n-C18:0) → AMP + Phosphatidylglycerol (dioctadecanoyl, n-C18:0) + Diphosphate  (cytosol)

57. Phosphatidylglycerol phosphate phosphatase (periplasm, n-C18:0), EC 3.1.3.27
   H2O + Phosphatidylglycerophosphate (dioctadecanoyl, n-C18:0) → Phosphatidylglycerol (dioctadecanoyl, n-C18:0) + Phosphate  (periplasm)

58. Phospholipase A1 (phosphatidylglycerol, n-C18:0) (periplasm)
   H2O + Phosphatidylglycerol (dioctadecanoyl, n-C18:0) → 2-Acyl-sn-glycero-3-phosphoglycerol (n-C18:0) + H+ + Octadecanoate (n-C18:0)  (periplasm)
   Genes: WP_086503260.1

59. Phospholipase A2 (phosphatidylglycerol, n-C18:0) (periplasm)
   H2O + Phosphatidylglycerol (dioctadecanoyl, n-C18:0) → 1-Acyl-sn-glycero-3-phosphoglycerol (n-C18:0) + H+ + Octadecanoate (n-C18:0)  (periplasm)
   Genes: WP_086503260.1

60. Lysophospholipase L1 (2-acylglycerophosphoglycerol, n-C18:0) (periplasm)
   1-Acyl-sn-glycero-3-phosphoglycerol (n-C18:0) + H2O → Glycerophosphoglycerol + H+ + Octadecanoate (n-C18:0)  (periplasm)
   Genes: WP_086502874.1

61. Phosphatidylglycerol phosphate phosphatase (periplasm, n-C18:1), EC 3.1.3.27
   H2O + Phosphatidylglycerophosphate (dioctadec-11-enoyl, n-C18:1) → Phosphatidylglycerol (dioctadec-11-enoyl, n-C18:1) + Phosphate  (periplasm)

62. Phospholipase A2 (phosphatidylglycerol, n-C18:1) (periplasm)
   H2O + Phosphatidylglycerol (dioctadec-11-enoyl, n-C18:1) → 1-Acyl-sn-glycero-3-phosphoglycerol (n-C18:1) + H+ + Octadecenoate (n-C18:1)  (periplasm)
   Genes: WP_086503260.1

63. Lysophospholipase L1 (2-acylglycerophosphoglycerol, n-C18:1) (periplasm)
   1-Acyl-sn-glycero-3-phosphoglycerol (n-C18:1) + H2O → Glycerophosphoglycerol + H+ + Octadecenoate (n-C18:1)  (periplasm)
   Genes: WP_086502874.1

64. Phospholipase A1 (phosphatidylethanolamine, n-C16:0) (periplasm), EC 3.1.1.32
   H2O + Phosphatidylethanolamine (dihexadecanoyl, n-C16:0) → 2-Acyl-sn-glycero-3-phosphoethanolamine (n-C16:0) + H+ + Hexadecanoate (n-C16:0)  (periplasm)
   Genes: WP_086503260.1

65. Phospholipase A1 (phosphatidylethanolamine, n-C18:0) (periplasm), EC 3.1.1.32
   H2O + Phosphatidylethanolamine (dioctadecanoyl, n-C18:0) → 2-Acyl-sn-glycero-3-phosphoethanolamine (n-C18:0) + H+ + Octadecanoate (n-C18:0)  (periplasm)
   Genes: WP_086503260.1

66. Phospholipase A2 (phosphatidate, n-C12:0) (periplasm), EC 3.1.1.4
   H2O + 1,2-didodecanoyl-sn-glycerol 3-phosphate → 1-dodecanoyl-sn-glycerol 3-phosphate + Dodecanoate (n-C12:0) + H+  (periplasm)
   Genes: WP_086503260.1

67. Lysophospholipase L1 (2-acylglycerophosphotidate, n-C12:0) (periplasm), EC 3.1.1.5
   1-dodecanoyl-sn-glycerol 3-phosphate + H2O → Dodecanoate (n-C12:0) + Glycerol 3-phosphate + H+  (periplasm)
   Genes: WP_086502874.1

68. Phospholipase A2 (phosphatidate, n-C14:0) (periplasm), EC 3.1.1.4
   H2O + 1,2-ditetradecanoyl-sn-glycerol 3-phosphate → 1-tetradecanoyl-sn-glycerol 3-phosphate + H+ + Tetradecanoate (n-C14:0)  (periplasm)
   Genes: WP_086503260.1

69. Lysophospholipase L1 (2-acylglycerophosphotidate, n-C14:0) (periplasm), EC 3.1.1.5
   1-tetradecanoyl-sn-glycerol 3-phosphate + H2O → Glycerol 3-phosphate + H+ + Tetradecanoate (n-C14:0)  (periplasm)
   Genes: WP_086502874.1

70. Phospholipase A2 (phosphatidate, n-C14:1) (periplasm), EC 3.1.1.4
   H2O + 1,2-ditetradec-7-enoyl-sn-glycerol 3-phosphate → 1-tetradec-7-enoyl-sn-glycerol 3-phosphate + H+ + Tetradecenoate (n-C14:1)  (periplasm)
   Genes: WP_086503260.1

71. Lysophospholipase L1 (2-acylglycerophosphotidate, n-C14:1) (periplasm), EC 3.1.1.5
   1-tetradec-7-enoyl-sn-glycerol 3-phosphate + H2O → Glycerol 3-phosphate + H+ + Tetradecenoate (n-C14:1)  (periplasm)
   Genes: WP_086502874.1

72. Phospholipase A2 (phosphatidate, n-C16:0) (periplasm), EC 3.1.1.4
   H2O + 1,2-dihexadecanoyl-sn-glycerol 3-phosphate → 1-hexadecanoyl-sn-glycerol 3-phosphate + H+ + Hexadecanoate (n-C16:0)  (periplasm)
   Genes: WP_086503260.1

73. Lysophospholipase L1 (2-acylglycerophosphotidate, n-C16:0) (periplasm), EC 3.1.1.5
   1-hexadecanoyl-sn-glycerol 3-phosphate + H2O → Glycerol 3-phosphate + H+ + Hexadecanoate (n-C16:0)  (periplasm)
   Genes: WP_086502874.1

74. Phospholipase A2 (phosphatidate, n-C16:1) (periplasm)
   H2O + 1,2-dihexadec-9-enoyl-sn-glycerol 3-phosphate → 1-hexadec-9-enoyl-sn-glycerol 3-phosphate + H+ + Hexadecenoate (n-C16:1)  (periplasm)
   Genes: WP_086503260.1

75. Lysophospholipase L1 (2-acylglycerophosphotidate, n-C16:1) (periplasm)
   1-hexadec-9-enoyl-sn-glycerol 3-phosphate + H2O → Glycerol 3-phosphate + H+ + Hexadecenoate (n-C16:1)  (periplasm)
   Genes: WP_086502874.1

76. Phospholipase A2 (phosphatidate, n-C18:0) (periplasm), EC 3.1.1.4
   H2O + 1,2-dioctadecanoyl-sn-glycerol 3-phosphate → 1-octadecanoyl-sn-glycerol 3-phosphate + H+ + Octadecanoate (n-C18:0)  (periplasm)
   Genes: WP_086503260.1

77. Lysophospholipase L1 (2-acylglycerophosphotidate, n-C18:0) (periplasm), EC 3.1.1.5
   1-octadecanoyl-sn-glycerol 3-phosphate + H2O → Glycerol 3-phosphate + H+ + Octadecanoate (n-C18:0)  (periplasm)
   Genes: WP_086502874.1

78. Phospholipase A2 (phosphatidate, n-C18:1) (periplasm)
   H2O + 1,2-dioctadec-11-enoyl-sn-glycerol 3-phosphate → 1-octadec-11-enoyl-sn-glycerol 3-phosphate + H+ + Octadecenoate (n-C18:1)  (periplasm)
   Genes: WP_086503260.1

79. Lysophospholipase L1 (2-acylglycerophosphotidate, n-C18:1) (periplasm)
   1-octadec-11-enoyl-sn-glycerol 3-phosphate + H2O → Glycerol 3-phosphate + H+ + Octadecenoate (n-C18:1)  (periplasm)
   Genes: WP_086502874.1

80. Phospholipase A2 (phosphatidylethanolamine, n-C12:0) (periplasm)
   H2O + Phosphatidylethanolamine (didodecanoyl, n-C12:0) → 1-Acyl-sn-glycero-3-phosphoethanolamine (n-C12:0) + Dodecanoate (n-C12:0) + H+  (periplasm)
   Genes: WP_086503260.1

81. Lysophospholipase L1 (2-acylglycerophosphoethanolamine, n-C12:0) (periplasm)
   1-Acyl-sn-glycero-3-phosphoethanolamine (n-C12:0) + H2O → Dodecanoate (n-C12:0) + Sn-Glycero-3-phosphoethanolamine + H+  (periplasm)
   Genes: WP_086502874.1

82. Phospholipase A2 (phosphatidylethanolamine, n-C14:0) (periplasm)
   H2O + Phosphatidylethanolamine (ditetradecanoyl, n-C14:0) → 1-Acyl-sn-glycero-3-phosphoethanolamine (n-C14:0) + H+ + Tetradecanoate (n-C14:0)  (periplasm)
   Genes: WP_086503260.1

83. Lysophospholipase L1 (2-acylglycerophosphoethanolamine, n-C14:0) (periplasm)
   1-Acyl-sn-glycero-3-phosphoethanolamine (n-C14:0) + H2O → Sn-Glycero-3-phosphoethanolamine + H+ + Tetradecanoate (n-C14:0)  (periplasm)
   Genes: WP_086502874.1

84. Phospholipase A2 (phosphatidylethanolamine, n-C14:1) (periplasm)
   H2O + Phosphatidylethanolamine (ditetradec-7-enoyl, n-C14:1) → 1-Acyl-sn-glycero-3-phosphoethanolamine (n-C14:1) + H+ + Tetradecenoate (n-C14:1)  (periplasm)
   Genes: WP_086503260.1

85. Lysophospholipase L1 (2-acylglycerophosphoethanolamine, n-C14:1) (periplasm)
   1-Acyl-sn-glycero-3-phosphoethanolamine (n-C14:1) + H2O → Sn-Glycero-3-phosphoethanolamine + H+ + Tetradecenoate (n-C14:1)  (periplasm)
   Genes: WP_086502874.1

86. Phospholipase A2 (phosphatidylethanolamine, n-C16:0) (periplasm)
   H2O + Phosphatidylethanolamine (dihexadecanoyl, n-C16:0) → 1-Acyl-sn-glycero-3-phosphoethanolamine (n-C16:0) + H+ + Hexadecanoate (n-C16:0)  (periplasm)
   Genes: WP_086503260.1

87. Lysophospholipase L1 (2-acylglycerophosphoethanolamine, n-C16:0) (periplasm)
   1-Acyl-sn-glycero-3-phosphoethanolamine (n-C16:0) + H2O → Sn-Glycero-3-phosphoethanolamine + H+ + Hexadecanoate (n-C16:0)  (periplasm)
   Genes: WP_086502874.1

88. Phospholipase A2 (phosphatidylethanolamine, n-C16:1) (periplasm)
   H2O + Phosphatidylethanolamine (dihexadec-9enoyl, n-C16:1) → 1-Acyl-sn-glycero-3-phosphoethanolamine (n-C16:1) + H+ + Hexadecenoate (n-C16:1)  (periplasm)
   Genes: WP_086503260.1

89. Lysophospholipase L1 (2-acylglycerophosphoethanolamine, n-C16:1) (periplasm)
   1-Acyl-sn-glycero-3-phosphoethanolamine (n-C16:1) + H2O → Sn-Glycero-3-phosphoethanolamine + H+ + Hexadecenoate (n-C16:1)  (periplasm)
   Genes: WP_086502874.1

90. Phospholipase A2 (phosphatidylethanolamine, n-C18:0) (periplasm)
   H2O + Phosphatidylethanolamine (dioctadecanoyl, n-C18:0) → 1-Acyl-sn-glycero-3-phosphoethanolamine (n-C18:0) + H+ + Octadecanoate (n-C18:0)  (periplasm)
   Genes: WP_086503260.1

91. Lysophospholipase L1 (2-acylglycerophosphoethanolamine, n-C18:0) (periplasm)
   1-Acyl-sn-glycero-3-phosphoethanolamine (n-C18:0) + H2O → Sn-Glycero-3-phosphoethanolamine + H+ + Octadecanoate (n-C18:0)  (periplasm)
   Genes: WP_086502874.1

92. Phospholipase A2 (phosphatidylethanolamine, n-C18:1) (periplasm)
   H2O + Phosphatidylethanolamine (dioctadec-11-enoyl, n-C18:1) → 1-Acyl-sn-glycero-3-phosphoethanolamine (n-C18:1) + H+ + Octadecenoate (n-C18:1)  (periplasm)
   Genes: WP_086503260.1

93. Lysophospholipase L1 (2-acylglycerophosphoethanolamine, n-C18:1) (periplasm)
   1-Acyl-sn-glycero-3-phosphoethanolamine (n-C18:1) + H2O → Sn-Glycero-3-phosphoethanolamine + H+ + Octadecenoate (n-C18:1)  (periplasm)
   Genes: WP_086502874.1

94. Phospholipase A2 (phosphatidylglycerol, n-C12:0) (periplasm)
   H2O + Phosphatidylglycerol (didodecanoyl, n-C12:0) → 1-Acyl-sn-glycero-3-phosphoglycerol (n-C12:0) + Dodecanoate (n-C12:0) + H+  (periplasm)
   Genes: WP_086503260.1

95. Lysophospholipase L1 (2-acylglycerophosphoglycerol, n-C12:0) (periplasm)
   1-Acyl-sn-glycero-3-phosphoglycerol (n-C12:0) + H2O → Dodecanoate (n-C12:0) + Glycerophosphoglycerol + H+  (periplasm)
   Genes: WP_086502874.1

96. Phospholipase A2 (phosphatidylglycerol, n-C14:0) (periplasm)
   H2O + Phosphatidylglycerol (ditetradecanoyl, n-C14:0) → 1-Acyl-sn-glycero-3-phosphoglycerol (n-C14:0) + H+ + Tetradecanoate (n-C14:0)  (periplasm)
   Genes: WP_086503260.1

97. Lysophospholipase L1 (2-acylglycerophosphoglycerol, n-C14:0) (periplasm)
   1-Acyl-sn-glycero-3-phosphoglycerol (n-C14:0) + H2O → Glycerophosphoglycerol + H+ + Tetradecanoate (n-C14:0)  (periplasm)
   Genes: WP_086502874.1

98. Phospholipase A2 (phosphatidylglycerol, n-C14:1) (periplasm)
   H2O + Phosphatidylglycerol (ditetradec-7-enoyl, n-C14:1) → 1-Acyl-sn-glycero-3-phosphoglycerol (n-C14:1) + H+ + Tetradecenoate (n-C14:1)  (periplasm)
   Genes: WP_086503260.1

99. Lysophospholipase L1 (2-acylglycerophosphoglycerol, n-C14:1) (periplasm)
   1-Acyl-sn-glycero-3-phosphoglycerol (n-C14:1) + H2O → Glycerophosphoglycerol + H+ + Tetradecenoate (n-C14:1)  (periplasm)
   Genes: WP_086502874.1

100. Phospholipase A2 (phosphatidylglycerol, n-C16:0) (periplasm)
   H2O + Phosphatidylglycerol (dihexadecanoyl, n-C16:0) → 1-Acyl-sn-glycero-3-phosphoglycerol (n-C16:0) + H+ + Hexadecanoate (n-C16:0)  (periplasm)
   Genes: WP_086503260.1

101. Lysophospholipase L1 (2-acylglycerophosphoglycerol, n-C16:0) (periplasm)
   1-Acyl-sn-glycero-3-phosphoglycerol (n-C16:0) + H2O → Glycerophosphoglycerol + H+ + Hexadecanoate (n-C16:0)  (periplasm)
   Genes: WP_086502874.1

102. Phospholipase A2 (phosphatidylglycerol, n-C16:1) (periplasm)
   H2O + Phosphatidylglycerol (dihexadec-9-enoyl, n-C16:1) → 1-Acyl-sn-glycero-3-phosphoglycerol (n-C16:1) + H+ + Hexadecenoate (n-C16:1)  (periplasm)
   Genes: WP_086503260.1

103. Lysophospholipase L1 (2-acylglycerophosphoglycerol, n-C16:1) (periplasm)
   1-Acyl-sn-glycero-3-phosphoglycerol (n-C16:1) + H2O → Glycerophosphoglycerol + H+ + Hexadecenoate (n-C16:1)  (periplasm)
   Genes: WP_086502874.1

Genes: WP_086500688.1, WP_086503097.1, WP_086501990.1, WP_086502086.1, WP_086500093.1, WP_086501400.1, WP_086503373.1, WP_086497844.1, WP_086497945.1, WP_086502346.1, WP_086502874.1, WP_086502660.1, WP_086503260.1, WP_086501988.1, WP_086501158.1